Pathway: Phosphonate and phosphinate metabolism - Brevundimonas mediterranea
KEGG pathway bmed00440
Organism: Brevundimonas mediterranea (Prokaryotes > Bacteria > Alphaproteobacteria > Brevundimonas)
Projected from a reference pathway through KEGG orthologs, so not all of it need apply to this organism.
Class: Metabolism > Metabolism of other amino acids

Natural products containing carbon-phosphorous bonds, so-called C-P compounds, are derivatives of phosphonate and phosphinate with substitution of alkyl group for hydrogen of phosphorus-hydrogen bonds. C-P compounds have been found in many organisms, but only protists and bacteria, mostly Actinobacteria, have biosynthetic capacity. A common reaction in the biosynthetic pathway is C-P bond forming reaction from phosphoenolpyruvate (PEP) to phosphonopyruvate (PnPy) catalyzed by PEP phosphomutase. 2-Aminoethylphosphonate (AEP) is the most abundant C-P compound in the natural world. AEP derivatives include phosphonoprotein, phosphonoglycan, and phosphonolipid. Other known C-P compounds are bioactive substances used in medicine (antibiotics) and agriculture (herbicide) such as fosfomycin, FR-33289, rhizocticin, and bialaphos.

Reactions
- Phosphonoacetaldehyde => Acetaldehyde. Phosphonoacetaldehyde + H2O <=> Acetaldehyde + Orthophosphate (R00747, EC 3.11.1.1). Catalysed by phosphonoacetaldehyde hydrolase: GYM46_03285.
- alpha-D-Ribose 1,2-cyclic phosphate 5-phosphate => D-Ribose 1,5-bisphosphate. alpha-D-Ribose 1,2-cyclic phosphate 5-phosphate + H2O <=> D-Ribose 1,5-bisphosphate (R10205, EC 3.1.4.55). Catalysed by phosphoribosyl 1,2-cyclic phosphate phosphodiesterase: GYM46_16515.
